L-cysteine biosynthesis in Sulfurimonas paralvinellae

Class: Amino-acid biosynthesis. Proteins placed by automatic annotation (unreviewed entries).

Sub-pathway: L-cysteine from L-serine
Step 2 of 2: cysteine synthase (EC 2.5.1.47). Genes: cysK (FM071_08490, A0A7M1B9E5)
  O-acetyl-L-serine + hydrogen sulfide = L-cysteine + acetate [RHEA:14829]
